Photosynthesis > photophosphorylation > chlororespiration > NADH dehydrogenase-like (NDH) complex > subcomplex A > component NdhH
Lotus japonicus, MapMan bin assignment (PLAZA 5.0)

Identifier: 1.1.8.1.2.1
Parent bin: Photosynthesis > photophosphorylation > chlororespiration > NADH dehydrogenase-like (NDH) complex > subcomplex A

Genes assigned to this bin (2):
- LjContig00318g0022363
- LjContig00319g0004717
